Organism: Arthrobacter yangruifuii. Proteins placed by automatic annotation (unreviewed entries).

Sub-pathway: 5-phospho-alpha-D-ribose 1-diphosphate from D-ribose 5-phosphate (route I)
Step 1 of 1: ribose-phosphate diphosphokinase (EC 2.7.6.1). Genes: prs (GD627_13180, A0A5N6MG47)
  D-ribose 5-phosphate + ATP = 5-phospho-alpha-D-ribose 1-diphosphate + AMP + H(+) [RHEA:15609]

Pathway: 5-phospho-alpha-D-ribose 1-diphosphate biosynthesis (metabolic intermediate biosynthesis) in Arthrobacter yangruifuii.
